23S rRNA modification in Ahniella affigens D13

Genome GCF_003015185.1 (Gammaproteobacteria); 8 of 12 orthologous groups present.

- RlmE, 23S rRNA U2552 (ribose-2'-O)-methylase RlmE/FtsJ (COG0293; EC 2.1.1.166): C7S18_RS14965 (WP_106892327.1, 209 aa)
  uridine(2552) in 23S rRNA + S-adenosyl-L-methionine = 2'-O-methyluridine(2552) in 23S rRNA + S-adenosyl-L-homocysteine + H(+)
- RlmH, 23S rRNA pseudoU1915 N3-methylase RlmH (COG1576; EC 2.1.1.177): C7S18_RS00420 (WP_106889680.1, 153 aa)
  pseudouridine(1915) in 23S rRNA + S-adenosyl-L-methionine = N(3)-methylpseudouridine(1915) in 23S rRNA + S-adenosyl-L-homocysteine + H(+)
- RlmJ, 23S rRNA A2030 N6-methylase RlmJ (COG2961; EC 2.1.1.266): C7S18_RS09975 (WP_106891422.1, 281 aa)
  adenosine(2030) in 23S rRNA + S-adenosyl-L-methionine = N(6)-methyladenosine(2030) in 23S rRNA + S-adenosyl-L-homocysteine + H(+)
- RlmK, 23S rRNA G2069 N7-methylase RlmK or C1962 C5-methylase RlmI (COG1092; EC 2.1.1.264): C7S18_RS00600 (WP_106889715.1, 714 aa), C7S18_RS14750 (WP_170113470.1, 389 aa), C7S18_RS22800 (WP_206207942.1, 401 aa)
  guanosine(2069) in 23S rRNA + S-adenosyl-L-methionine = N(2)-methylguanosine(2069) in 23S rRNA + S-adenosyl-L-homocysteine + H(+)
- RlmL, 23S rRNA G2445 N2-methylase RlmL (COG0116; EC 2.1.1.173): C7S18_RS00600 (WP_106889715.1, 714 aa)
  guanosine(2445) in 23S rRNA + S-adenosyl-L-methionine = N(2)-methylguanosine(2445) in 23S rRNA + S-adenosyl-L-homocysteine + H(+)
- RlmM, 23S rRNA C2498 (ribose-2'-O)-methylase RlmM (COG2933; EC 2.1.1.186): C7S18_RS04085 (WP_106890350.1, 346 aa)
  cytidine(2498) in 23S rRNA + S-adenosyl-L-methionine = 2'-O-methylcytidine(2498) in 23S rRNA + S-adenosyl-L-homocysteine + H(+)
- RlmN, 23S rRNA A2503 and tRNA A37 adenine C2-methylase RlmN (COG0820; EC 2.1.1.192): C7S18_RS13690 (WP_106894030.1, 373 aa)
  (1) adenosine(2503) in 23S rRNA + 2 reduced [2Fe-2S]-[ferredoxin] + 2 S-adenosyl-L-methionine = 2-methyladenosine(2503) in 23S rRNA + 5'-deoxyadenosine + L-methionine + 2 oxidized [2Fe-2S]-[ferredoxin] + S-adenosyl-L-homocysteine. (2) adenosine(37) in tRNA + 2 reduced [2Fe-2S]-[ferredoxin] + 2 S-adenosyl-L-methionine = 2-methyladenosine(37) in tRNA + 5'-deoxyadenosine + L-methionine + 2 oxidized [2Fe-2S]-[ferredoxin] + S-adenosyl-L-homocysteine
- RluA, 23S rRNA- or tRNA-specific pseudouridine synthase RluA (COG0564; EC 5.4.99.28;EC 5.4.99.29): C7S18_RS01500 (WP_106893875.1, 357 aa), C7S18_RS09945 (WP_106893991.1, 255 aa), C7S18_RS11435 (WP_106891690.1, 307 aa), C7S18_RS17170 (WP_106894077.1, 320 aa)
  uridine(32) in tRNA = pseudouridine(32) in tRNA; uridine(746) in 23S rRNA = pseudouridine(746) in 23S rRNA
Not found in this genome: RlmF (COG3129), RlhA (COG0826), MrnC (COG1939), YhaM (COG3481)
